Ubiquinone biosynthesis in Mariprofundus aestuarium CP-5

Genome GCF_002795805.1 (Other_Proteobacteria); 8 of 9 orthologous groups present.

- UbiC, Chorismate lyase (COG3161; EC 4.1.3.40): Ga0123461_RS02160 (WP_100276832.1, 190 aa)
- UbiA, 4-hydroxybenzoate polyprenyltransferase (COG0382; EC 2.5.1.39): Ga0123461_RS02165 (WP_100278636.1, 290 aa)
- UbiD, 3-polyprenyl-4-hydroxybenzoate decarboxylase catalytic subunit (COG0043; EC 4.1.1.98): Ga0123461_RS01390 (WP_100276710.1, 486 aa)
- UbiX, 3-polyprenyl-4-hydroxybenzoate decarboxylase partner subunit (COG0163; EC 2.5.1.129): Ga0123461_RS05285 (WP_100277374.1, 207 aa)
- UbiH, 2-polyprenyl-6-methoxyphenol hydroxylase (COG0654; EC 1.14.13.240): Ga0123461_RS04955 (WP_100277315.1, 412 aa), Ga0123461_RS04960 (WP_100277316.1, 402 aa)
- AarF, Probable protein kinase of UbiI (COG0661): Ga0123461_RS11425 (WP_100278458.1, 534 aa)
- UbiG, 2-polyprenyl-6-hydroxyphenol methylase (COG2227; EC 2.1.1.222): Ga0123461_RS00935 (WP_100276634.1, 408 aa), Ga0123461_RS01480 (WP_100276726.1, 269 aa), Ga0123461_RS05735 (WP_157819250.1, 236 aa), Ga0123461_RS05775 (WP_232710396.1, 301 aa), Ga0123461_RS05825 (WP_100277470.1, 232 aa), Ga0123461_RS07090 (WP_100277691.1, 317 aa), Ga0123461_RS09195 (WP_100278066.1, 234 aa), Ga0123461_RS09225 (WP_100278072.1, 250 aa), Ga0123461_RS09245 (WP_100278076.1, 239 aa), Ga0123461_RS10565 (WP_100278303.1, 234 aa)
- COQ7, Demethoxyubiquinone hydroxylase (COG2941; EC 1.14.99.60): Ga0123461_RS06545 (WP_100277602.1, 217 aa)
Not found in this genome: COQ4 (COG5031)
